MapMan bin: Cytoskeleton organisation > microtubular network > alpha-beta-Tubulin heterodimer
Species: Setaria italica
Database: MapMan bin assignment (PLAZA 5.0)
Identifier: 20.1.1
Parent bin: Cytoskeleton organisation > microtubular network
Child terms with annotated genes: Cytoskeleton organisation > microtubular network > alpha-beta-Tubulin heterodimer > component alpha-Tubulin (4); Cytoskeleton organisation > microtubular network > alpha-beta-Tubulin heterodimer > component beta-Tubulin (8)

Cytoskeleton organisation > microtubular network > alpha-beta-Tubulin heterodimer > component alpha-Tubulin (4):
- Seita.9G487900
- Seita.9G110400
- Seita.2G364600
- Seita.9G073000

Cytoskeleton organisation > microtubular network > alpha-beta-Tubulin heterodimer > component beta-Tubulin (8):
- Seita.3G242000
- Seita.1G075800
- Seita.9G068600
- Seita.9G148700
- Seita.4G265500
- Seita.5G037100
- Seita.5G353000
- Seita.9G576600
